A KEGG organism pathway
Organism: Streptomyces qaidamensis (Prokaryotes > Bacteria > Actinomycetota > Streptomyces)
Genes are placed on KEGG's reference pathway by orthology. The organism may not use every step.

Reaction sequence 1
Step 1: D-Galactose <=> alpha-D-Galactose (R10619, EC 5.1.3.3). Catalysed by aldose 1-epimerase: A4E84_12470, A4E84_12555, A4E84_21795.
Step 2: alpha-D-Galactose => alpha-D-Galactose 1-phosphate. ATP + alpha-D-Galactose <=> ADP + alpha-D-Galactose 1-phosphate (R01092, EC 2.7.1.6). Catalysed by galactokinase: A4E84_16495.
Step 3: alpha-D-Galactose 1-phosphate + UDP-glucose <=> UDP-alpha-D-galactose + D-Glucose 1-phosphate. UDP-glucose + alpha-D-Galactose 1-phosphate <=> D-Glucose 1-phosphate + UDP-alpha-D-galactose (R00955, EC 2.7.7.12). Catalysed by UDPglucose--hexose-1-phosphate uridylyltransferase: A4E84_16505.
Step 4: UDP-alpha-D-galactose <=> UDP-glucose. UDP-glucose <=> UDP-alpha-D-galactose (R00291, EC 5.1.3.2). Catalysed by UDP-glucose 4-epimerase: A4E84_15725, A4E84_16500, A4E84_23040, A4E84_34710, A4E84_35115.

Further reactions
  D-Galactonate => 2-Dehydro-3-deoxy-D-galactonate. D-Galactonate <=> 2-Dehydro-3-deoxy-D-galactonate + H2O (R03033, EC 4.2.1.6). Catalysed by galactonate dehydratase: A4E84_12525.
  D-Tagatose 6-phosphate <=> D-Tagatose 1,6-bisphosphate. D-Tagatose 6-phosphate + ATP <=> D-Tagatose 1,6-bisphosphate + ADP (R03236, EC 2.7.1.11). Catalysed by ATP-dependent phosphofructokinase / diphosphate-dependent phosphofructokinase: A4E84_03000, A4E84_05960, A4E84_10940, A4E84_27680.
  Lactose => alpha-D-Glucose + D-Galactose. Lactose + H2O <=> alpha-D-Glucose + D-Galactose (R01678, EC 3.2.1.23). Catalysed by beta-galactosidase: A4E84_31655, A4E84_32975, A4E84_33195, A4E84_34200, A4E84_37750.
  alpha-D-Glucose <=> alpha-D-Glucose 6-phosphate. ATP + alpha-D-Glucose <=> ADP + alpha-D-Glucose 6-phosphate (R01786, EC 2.7.1.2). Catalysed by glucokinase: A4E84_05025, A4E84_10975, A4E84_18080, A4E84_32435.
  Galactan => D-Galactose. Galactan + H2O <=> D-Galactose + Galactan (R01105, EC 3.2.1.23). Catalysed by beta-galactosidase: A4E84_31655, A4E84_32975, A4E84_33195, A4E84_34200, A4E84_37750; beta-galactosidase: A4E84_01050, A4E84_03630, A4E84_03675, A4E84_29045, A4E84_36690.
  alpha-D-Galactosyl-(1->3)-1D-myo-inositol <=> D-Galactose + myo-Inositol. alpha-D-Galactosyl-(1->3)-1D-myo-inositol + H2O <=> myo-Inositol + D-Galactose (R01194, EC 3.2.1.22). Catalysed by alpha-galactosidase: A4E84_04785, A4E84_14775, A4E84_34815.
  Raffinose => Sucrose. Raffinose + H2O <=> D-Galactose + Sucrose (R01103, EC 3.2.1.22). Catalysed by alpha-galactosidase: A4E84_04785, A4E84_14775, A4E84_34815.
  Sucrose => D-Glucose + D-Fructose. Sucrose + H2O <=> D-Fructose + D-Glucose (R00801, EC 3.2.1.20). Catalysed by alpha-glucosidase: A4E84_02960, A4E84_06845, A4E84_09860, A4E84_11520, A4E84_21015, A4E84_31870.
  Melibiose => D-Galactose + D-Glucose. Melibiose + H2O <=> D-Galactose + D-Glucose (R01101, EC 3.2.1.22). Catalysed by alpha-galactosidase: A4E84_04785, A4E84_14775, A4E84_34815.
  Stachyose => D-Galactose + Raffinose. Stachyose + H2O <=> Raffinose + D-Galactose (R03634, EC 3.2.1.22). Catalysed by alpha-galactosidase: A4E84_04785, A4E84_14775, A4E84_34815.
  D-Gal alpha 1->6D-Gal alpha 1->6D-Glucose => Melibiose + D-Galactose. D-Gal alpha 1->6D-Gal alpha 1->6D-Glucose + H2O <=> D-Galactose + Melibiose (R05549, EC 3.2.1.22). Catalysed by alpha-galactosidase: A4E84_04785, A4E84_14775, A4E84_34815.
  D-Glucose 1-phosphate <=> UDP-glucose. UTP + D-Glucose 1-phosphate <=> Diphosphate + UDP-glucose (R00289, EC 2.7.7.9). Catalysed by UTP--glucose-1-phosphate uridylyltransferase: A4E84_16750.
  D-Glucose 1-phosphate <=> alpha-D-Glucose 6-phosphate (R00959, EC 5.4.2.2). Catalysed by phosphoglucomutase: A4E84_01600.
  3-beta-D-Galactosyl-sn-glycerol <=> Glycerol + D-Galactose. 3-beta-D-Galactosyl-sn-glycerol + H2O <=> D-Galactose + Glycerol (R01104, EC 3.2.1.22). Catalysed by alpha-galactosidase: A4E84_04785, A4E84_14775, A4E84_34815.
  Epimelibiose <=> D-Mannose + D-Galactose. Epimelibiose + H2O <=> D-Mannose + D-Galactose (R01329, EC 3.2.1.22). Catalysed by alpha-galactosidase: A4E84_04785, A4E84_14775, A4E84_34815.
  Melibiitol <=> D-Sorbitol + D-Galactose. Melibiitol + H2O <=> D-Sorbitol + D-Galactose (R02926, EC 3.2.1.22). Catalysed by alpha-galactosidase: A4E84_04785, A4E84_14775, A4E84_34815.

The pathway described above: Galactose metabolism - Streptomyces qaidamensis
KEGG pathway stsi00052
Class: Metabolism > Carbohydrate metabolism

Modules complete in this genome
  Galactose degradation, Leloir pathway, galactose => alpha-D-glucose-1P (M00632)
  UDP-Gal biosynthesis, Gal => UDP-Gal (M00554)
